# Amino acid metabolism > biosynthesis > shikimate family > shikimate pathway > 3-deoxy-D-arabino-heptulosonate 7-phosphate (DAHP) synthase

Organism: Solanum tuberosum
Source: MapMan bin assignment (PLAZA 5.0)

Genes assigned to this bin (4):
LOC102592476, LOC102603629, SHKA, SHKB

Identifier: 4.1.5.1.1
Parent bin: Amino acid metabolism > biosynthesis > shikimate family > shikimate pathway
